UMP biosynthesis via de novo pathway in Haematospirillum jordaniae

Class: Pyrimidine metabolism. Proteins placed by automatic annotation (unreviewed entries).

Sub-pathway: (S)-dihydroorotate from bicarbonate
Step 1 of 3: carbamoyl-phosphate synthase (glutamine-hydrolyzing) (EC 6.3.5.5); glutaminase (EC 3.5.1.2). Genes: carA (AY555_01285, A0A143DD36)
  hydrogencarbonate + L-glutamine + 2 ATP + H2O = carbamoyl phosphate + L-glutamate + 2 ADP + phosphate + 2 H(+) [RHEA:18633]
  L-glutamine + H2O = L-glutamate + NH4(+) [RHEA:15889]
Step 1 of 3: carbamoyl-phosphate synthase (glutamine-hydrolyzing) (EC 6.3.5.5); carbamoyl-phosphate synthase (ammonia) (EC 6.3.4.16). Genes: carB (AY555_01290, A0A143DBR1)
  hydrogencarbonate + L-glutamine + 2 ATP + H2O = carbamoyl phosphate + L-glutamate + 2 ADP + phosphate + 2 H(+) [RHEA:18633]
  hydrogencarbonate + NH4(+) + 2 ATP = carbamoyl phosphate + 2 ADP + phosphate + 2 H(+) [RHEA:18029]
Step 2 of 3: aspartate carbamoyltransferase (EC 2.1.3.2). Genes: pyrB (AY555_09130, A0A143DFJ8)
  carbamoyl phosphate + L-aspartate = N-carbamoyl-L-aspartate + phosphate + H(+) [RHEA:20013]

Sub-pathway: orotate from (S)-dihydroorotate (quinone route)
Step 1 of 1: dihydroorotate dehydrogenase (quinone) (EC 1.3.5.2). Genes: pyrD (AY555_00590, A0A143DB88)
  (S)-dihydroorotate + a quinone = orotate + a quinol [RHEA:30187]

Sub-pathway: UMP from orotate
Step 1 of 2: orotate phosphoribosyltransferase (EC 2.4.2.10). Genes: pyrE (AY555_06940, A0A143DEF0)
  orotidine 5'-phosphate + diphosphate = orotate + 5-phospho-alpha-D-ribose 1-diphosphate [RHEA:10380]
Step 2 of 2: orotidine-5'-phosphate decarboxylase (EC 4.1.1.23). Genes: pyrF (AY555_01790, A0A143DC55)
  orotidine 5'-phosphate + H(+) = UMP + CO2 [RHEA:11596]
